Organism: Agromyces agglutinans. Proteins placed by automatic annotation (unreviewed entries).

Sub-pathway: UDP from UMP (UMPK route)
Step 1 of 1: UMP kinase (EC 2.7.4.22). Genes: pyrH (GE115_02145, A0A6I2F4M6)
  UMP + ATP = UDP + ADP [RHEA:24400]

Sub-pathway: CTP from UDP
Step 2 of 2: CTP synthase (glutamine hydrolyzing) (EC 6.3.4.2). Genes: pyrG (GE115_13165, A0A6I2FJC7)
  UTP + L-glutamine + ATP + H2O = CTP + L-glutamate + ADP + phosphate + 2 H(+) [RHEA:26426]
  UTP + NH4(+) + ATP = CTP + ADP + phosphate + 2 H(+) [RHEA:16597]
  L-glutamine + H2O = L-glutamate + NH4(+) [RHEA:15889]

Pathway: CTP biosynthesis via de novo pathway (pyrimidine metabolism) in Agromyces agglutinans.
